Pyrimidine metabolism in Pseudonocardia dioxanivorans CB1190
Subsystem of EMBL GEMs Pseudonocardia dioxanivorans CB1190, a genome-scale metabolic model of Pseudonocardia dioxanivorans CB1190. It holds 3 reactions and 2 genes.
The model file names no subsystems; reactions are grouped by the subsystem or pathway that their identifiers have in BiGG, VMH, KEGG or MetaCyc, so a group may be only a fragment of its pathway.

- CTP + H+ + H2O => Ammonium + UTP in the cytosol. DCTP deaminase (EC 3.5.4.13), encoded by WP_013678541.1.
- Cytidine + ITP => CMP + H+ + IDP in the cytosol. ITP:cytidine 5'-phosphotransferase (EC 2.7.1.48), encoded by WP_013675710.1.
- ITP + Uridine => H+ + IDP + UMP in the cytosol. Uridine kinase (ITP:Uridine) (EC 2.7.1.48), encoded by WP_013675710.1.